L-methionine biosynthesis via de novo pathway in Muricaecibacterium torontonense

Class: Amino-acid biosynthesis. Proteins placed by automatic annotation (unreviewed entries).

Sub-pathway: L-homoserine from L-aspartate
Step 1 of 3: aspartate kinase (EC 2.7.2.4). Genes: E5334_07870 (A0A4S2F1D4)
  L-aspartate + ATP = 4-phospho-L-aspartate + ADP [RHEA:23776]
Step 2 of 3: aspartate-semialdehyde dehydrogenase (EC 1.2.1.11). Genes: asd (E5334_07875, A0A4S2F2B4)
  L-aspartate 4-semialdehyde + phosphate + NADP(+) = 4-phospho-L-aspartate + NADPH + H(+) [RHEA:24284]
Step 3 of 3: homoserine dehydrogenase (EC 1.1.1.3). Genes: E5334_07865 (A0A4S2EZ91)
  L-homoserine + NAD(+) = L-aspartate 4-semialdehyde + NADH + H(+) [RHEA:15757]
  L-homoserine + NADP(+) = L-aspartate 4-semialdehyde + NADPH + H(+) [RHEA:15761]

Sub-pathway: L-methionine from L-homocysteine (MetH route)
Step 1 of 1: methionine synthase (EC 2.1.1.13). Genes: E5334_01630 (A0A4S2F4U5)
  (6S)-5-methyl-5,6,7,8-tetrahydrofolate + L-homocysteine = (6S)-5,6,7,8-tetrahydrofolate + L-methionine [RHEA:11172]

Sub-pathway: O-acetyl-L-homoserine from L-homoserine
Step 1 of 1: homoserine O-acetyltransferase (EC 2.3.1.31). Genes: metAA (E5334_00505, A0A4S2F3Q0)
  L-homoserine + acetyl-CoA = O-acetyl-L-homoserine + CoA [RHEA:13701]
